Gluconeogenesis in Coxiella-like endosymbiont of Amblyomma americanum

Genome GCF_002850495.1 (Gammaproteobacteria); 2 of 6 orthologous groups present.

- PckA, Phosphoenolpyruvate carboxykinase, ATP-dependent (COG1866; EC 4.1.1.49): B1F76_RS03045 (WP_039670152.1, 519 aa)
  oxaloacetate + ATP = phosphoenolpyruvate + ADP + CO2
- SuhB, Archaeal fructose-1,6-bisphosphatase (COG0483; EC 3.1.3.11): B1F76_RS02575 (WP_039670270.1, 263 aa)
  beta-D-fructose 1,6-bisphosphate + H2O = beta-D-fructose 6-phosphate + phosphate
Not found in this genome: PpsA (COG0574), PckG (COG1274), Fbp (COG0158), FbpC (COG3855)
